Organism: Roseovarius nubinhibens ISM. Proteins placed by automatic annotation (unreviewed entries).

Sub-pathway: thiamine phosphate from 4-amino-2-methyl-5-diphosphomethylpyrimidine and 4-methyl-5-(2-phosphoethyl)-thiazole
Step 1 of 1: thiamine phosphate synthase (EC 2.5.1.3). Genes: ISM_10641 (A3SR16)
  2-[(2R,5Z)-2-carboxy-4-methylthiazol-5(2H)-ylidene]ethyl phosphate + 4-amino-2-methyl-5-(diphosphooxymethyl)pyrimidine + 2 H(+) = thiamine phosphate + CO2 + diphosphate [RHEA:47844]
  2-(2-carboxy-4-methylthiazol-5-yl)ethyl phosphate + 4-amino-2-methyl-5-(diphosphooxymethyl)pyrimidine + 2 H(+) = thiamine phosphate + CO2 + diphosphate [RHEA:47848]
  4-methyl-5-(2-phosphooxyethyl)-thiazole + 4-amino-2-methyl-5-(diphosphooxymethyl)pyrimidine + H(+) = thiamine phosphate + diphosphate [RHEA:22328]

Not placed at a step:
Member: phosphomethylpyrimidine synthase (EC 4.1.99.17). Genes: thiC (ISM_10621, A3SR12)
  5-amino-1-(5-phospho-beta-D-ribosyl)imidazole + S-adenosyl-L-methionine = 4-amino-2-methyl-5-(phosphooxymethyl)pyrimidine + CO + 5'-deoxyadenosine + formate + L-methionine + 3 H(+) [RHEA:24840]
Member: thiazole synthase (EC 2.8.1.10). Genes: thiG (ISM_10636, A3SR15)
  [ThiS sulfur-carrier protein]-C-terminal-Gly-aminoethanethioate + 2-iminoacetate + 1-deoxy-D-xylulose 5-phosphate = [ThiS sulfur-carrier protein]-C-terminal Gly-Gly + 2-[(2R,5Z)-2-carboxy-4-methylthiazol-5(2H)-ylidene]ethyl phosphate + 2 H2O + H(+) [RHEA:26297]
Other members. Genes: ISM_10651 (A3SR18)

Pathway: thiamine diphosphate biosynthesis (cofactor biosynthesis) in Roseovarius nubinhibens ISM.
